1-deoxy-D-xylulose 5-phosphate biosynthesis in Candidatus Atelocyanobacterium thalassa isolate ALOHA

Class: Metabolic intermediate biosynthesis. Proteins placed by automatic annotation (unreviewed entries).

Sub-pathway: 1-deoxy-D-xylulose 5-phosphate from D-glyceraldehyde 3-phosphate and pyruvate
Step 1 of 1: 1-deoxy-D-xylulose-5-phosphate synthase (EC 2.2.1.7). Genes: dxs (UCYN_03050, D3ENJ9)
  D-glyceraldehyde 3-phosphate + pyruvate + H(+) = 1-deoxy-D-xylulose 5-phosphate + CO2 [RHEA:12605]
